GMP biosynthesis via salvage pathway in Vagococcus silagei

Class: Purine metabolism. Proteins placed by automatic annotation (unreviewed entries).

Sub-pathway: GMP from guanine
Step 1 of 1: hypoxanthine phosphoribosyltransferase (EC 2.4.2.8). Genes: hpt (ESZ54_11330, A0A4S3B1W7)
  GMP + diphosphate = guanine + 5-phospho-alpha-D-ribose 1-diphosphate [RHEA:25424]
  IMP + diphosphate = hypoxanthine + 5-phospho-alpha-D-ribose 1-diphosphate [RHEA:17973]
